Organism: Ilyobacter polytropus DSM 2926, genome GCF_000165505.1 (Fusobacteriota); 2 of 9 orthologous groups of one pathway present.

- AarF, Probable protein kinase of UbiI (COG0661): ILYOP_RS15120 (WP_013387416.1, 401 aa)
- UbiG, 2-polyprenyl-6-hydroxyphenol methylase (COG2227; EC 2.1.1.222): ILYOP_RS03155 (WP_013387070.1, 215 aa), ILYOP_RS04570 (WP_013387352.1, 220 aa), ILYOP_RS05100 (WP_013387457.1, 191 aa), ILYOP_RS14450 (WP_013389223.1, 222 aa), ILYOP_RS14625 (WP_013389255.1, 205 aa)
  a 3-(all-trans-polyprenyl)benzene-1,2-diol + S-adenosyl-L-methionine = a 2-methoxy-6-(all-trans-polyprenyl)phenol + S-adenosyl-L-homocysteine + H(+)
Not found in this genome: UbiC (COG3161), UbiA (COG0382), UbiD (COG0043), UbiX (COG0163), UbiH (COG0654), COQ7 (COG2941), COQ4 (COG5031)

Pathway or system: Ubiquinone biosynthesis.
